Organism: Glycine soja
Source: PlantRegMap
Method: promoter scan with the factor's binding motif, no further support

Genes with the motif in their promoter (459):
glysoja_000249, glysoja_000291, glysoja_000398, glysoja_000604, glysoja_000848, glysoja_000870, glysoja_000962, glysoja_001122, glysoja_001255, glysoja_001419, glysoja_001527, glysoja_001595, glysoja_001662, glysoja_001669, glysoja_001676, glysoja_001833, glysoja_001836, glysoja_001962, glysoja_002426, glysoja_002553, glysoja_003039, glysoja_003125, glysoja_003139, glysoja_003261, glysoja_003295,
glysoja_003299, glysoja_003377, glysoja_003436, glysoja_003483, glysoja_003547, glysoja_003639, glysoja_003754, glysoja_003905, glysoja_004032, glysoja_004274, glysoja_004364, glysoja_004488, glysoja_004534, glysoja_004672, glysoja_004681, glysoja_004696, glysoja_004841, glysoja_004842, glysoja_004936, glysoja_004979, glysoja_005013, glysoja_005041, glysoja_005099, glysoja_005108, glysoja_005220,
glysoja_005227, glysoja_005407, glysoja_005654, glysoja_005705, glysoja_005783, glysoja_005839, glysoja_005909, glysoja_005935, glysoja_006011, glysoja_006029, glysoja_006048, glysoja_006088, glysoja_006187, glysoja_006322, glysoja_006374, glysoja_006542, glysoja_006727, glysoja_006760, glysoja_007143, glysoja_007485, glysoja_007512, glysoja_007549, glysoja_007597, glysoja_007663, glysoja_007671,
glysoja_007729, glysoja_008014, glysoja_008405, glysoja_008455, glysoja_008492, glysoja_008555, glysoja_008570, glysoja_008915, glysoja_008937, glysoja_009136, glysoja_009189, glysoja_009208, glysoja_009233, glysoja_009514, glysoja_009601, glysoja_009660, glysoja_009665, glysoja_009724, glysoja_010049, glysoja_010084, glysoja_010122, glysoja_010390, glysoja_010689, glysoja_010692, glysoja_010833,
glysoja_010899, glysoja_010923, glysoja_011027, glysoja_011114, glysoja_011266, glysoja_011626, glysoja_011643, glysoja_011745, glysoja_011939, glysoja_011947, glysoja_012132, glysoja_012476, glysoja_012568, glysoja_012570, glysoja_013310, glysoja_013772, glysoja_013804, glysoja_014092, glysoja_014185, glysoja_014361, glysoja_014514, glysoja_014588, glysoja_014613, glysoja_014706, glysoja_014802,
glysoja_014807, glysoja_014884, glysoja_014964, glysoja_014999, glysoja_015099, glysoja_015159, glysoja_015307, glysoja_015402, glysoja_015562, glysoja_015775, glysoja_015949, glysoja_015982, glysoja_016071, glysoja_016092, glysoja_016107, glysoja_016159, glysoja_016254, glysoja_016375, glysoja_016376, glysoja_016582, glysoja_016621, glysoja_016670, glysoja_016743, glysoja_016776, glysoja_016777,
glysoja_016778, glysoja_016899, glysoja_017083, glysoja_017268, glysoja_017380, glysoja_017418, glysoja_017426, glysoja_017606, glysoja_017917, glysoja_017930, glysoja_017993, glysoja_018090, glysoja_018295, glysoja_018384, glysoja_018707, glysoja_018723, glysoja_018860, glysoja_018934, glysoja_018980, glysoja_019031, glysoja_019161, glysoja_019190, glysoja_019232, glysoja_019297, glysoja_019351,
glysoja_019353, glysoja_019375, glysoja_019394, glysoja_019426, glysoja_019452, glysoja_019718, glysoja_019838, glysoja_019934, glysoja_020095, glysoja_020237, glysoja_020325, glysoja_020418, glysoja_020482, glysoja_020515, glysoja_020568, glysoja_020587, glysoja_020688, glysoja_020739, glysoja_020954, glysoja_020960, glysoja_021009, glysoja_021065, glysoja_021080, glysoja_021163, glysoja_021201,
glysoja_021382, glysoja_021385, glysoja_021552, glysoja_021561, glysoja_021565, glysoja_021597, glysoja_021669, glysoja_021795, glysoja_021870, glysoja_021915, glysoja_021919, glysoja_021928, glysoja_021930, glysoja_022420, glysoja_022712, glysoja_022714, glysoja_022719, glysoja_022922, glysoja_023046, glysoja_023160, glysoja_023170, glysoja_023182, glysoja_023238, glysoja_023283, glysoja_023491,
glysoja_023493, glysoja_023587, glysoja_023634, glysoja_023735, glysoja_023762, glysoja_023808, glysoja_023873, glysoja_024417, glysoja_024553, glysoja_024693, glysoja_024942, glysoja_024965, glysoja_024966, glysoja_024972, glysoja_025085, glysoja_025191, glysoja_025198, glysoja_025376, glysoja_025377, glysoja_025766, glysoja_025828, glysoja_025851, glysoja_025887, glysoja_025958, glysoja_026011,
glysoja_026186, glysoja_026315, glysoja_026341, glysoja_026520, glysoja_026522, glysoja_026577, glysoja_026739, glysoja_026782, glysoja_026783, glysoja_027034, glysoja_027324, glysoja_027392, glysoja_027454, glysoja_027577, glysoja_027578, glysoja_027598, glysoja_027759, glysoja_027805, glysoja_027946, glysoja_028061, glysoja_028220, glysoja_028278, glysoja_028340, glysoja_028875, glysoja_028933,
glysoja_028935, glysoja_029064, glysoja_029161, glysoja_029266, glysoja_029277, glysoja_029357, glysoja_029399, glysoja_029652, glysoja_029728, glysoja_029806, glysoja_029921, glysoja_030271, glysoja_030339, glysoja_030982, glysoja_031059, glysoja_031162, glysoja_031403, glysoja_031893, glysoja_032038, glysoja_032095, glysoja_032105, glysoja_032149, glysoja_032152, glysoja_032162, glysoja_032163,
glysoja_032209, glysoja_032234, glysoja_032670, glysoja_032764, glysoja_032858, glysoja_033105, glysoja_033371, glysoja_033415, glysoja_033499, glysoja_033658, glysoja_033710, glysoja_033925, glysoja_033928, glysoja_034086, glysoja_034094, glysoja_034102, glysoja_034276, glysoja_034361, glysoja_034378, glysoja_034560, glysoja_034570, glysoja_034719, glysoja_034755, glysoja_034953, glysoja_034980,
glysoja_035018, glysoja_035131, glysoja_035176, glysoja_035179, glysoja_035225, glysoja_035265, glysoja_035348, glysoja_035455, glysoja_035484, glysoja_035552, glysoja_035622, glysoja_035683, glysoja_035844, glysoja_035939, glysoja_036045, glysoja_036079, glysoja_036163, glysoja_036616, glysoja_036754, glysoja_036824, glysoja_037103, glysoja_037217, glysoja_037236, glysoja_037559, glysoja_037582,
glysoja_037904, glysoja_038236, glysoja_038270, glysoja_038332, glysoja_038577, glysoja_038757, glysoja_039011, glysoja_039130, glysoja_039283, glysoja_039284, glysoja_039315, glysoja_039477, glysoja_039510, glysoja_039511, glysoja_039695, glysoja_039851, glysoja_040144, glysoja_040254, glysoja_040320, glysoja_040334, glysoja_040515, glysoja_040539, glysoja_040710, glysoja_040994, glysoja_041093,
glysoja_041138, glysoja_041391, glysoja_041397, glysoja_041409, glysoja_041445, glysoja_041574, glysoja_041744, glysoja_041811, glysoja_041987, glysoja_042142, glysoja_042223, glysoja_042227, glysoja_042264, glysoja_042308, glysoja_042457, glysoja_042680, glysoja_042858, glysoja_042969, glysoja_042997, glysoja_043007, glysoja_043217, glysoja_043341, glysoja_043389, glysoja_043664, glysoja_043700,
glysoja_043790, glysoja_043801, glysoja_043863, glysoja_043950, glysoja_044125, glysoja_044162, glysoja_044380, glysoja_044568, glysoja_044627, glysoja_044696, glysoja_044878, glysoja_045016, glysoja_045061, glysoja_045062, glysoja_045142, glysoja_045373, glysoja_045680, glysoja_045748, glysoja_045791, glysoja_045953, glysoja_046066, glysoja_046078, glysoja_046253, glysoja_046560, glysoja_046601,
glysoja_046715, glysoja_046989, glysoja_046993, glysoja_047024, glysoja_047031, glysoja_047068, glysoja_047141, glysoja_047222, glysoja_047232, glysoja_047298, glysoja_047315, glysoja_047383, glysoja_047569, glysoja_047656, glysoja_048111, glysoja_048379, glysoja_048423, glysoja_048439, glysoja_048528, glysoja_048538, glysoja_048699, glysoja_048780, glysoja_048800, glysoja_048902, glysoja_049175,
glysoja_049266, glysoja_049478, glysoja_049520, glysoja_049579, glysoja_049659, glysoja_049902, glysoja_050005, glysoja_050280, glysoja_050367

Regulon: glysoja_013167 targets
